Organism: Neomicrococcus lactis. Proteins placed by automatic annotation (unreviewed entries).

Member: glycerol-3-phosphate dehydrogenase [NAD(P)(+)] (EC 1.1.1.94); glycerol-3-phosphate dehydrogenase (NAD(+)) (EC 1.1.1.8). Genes: gpsA (BKA12_000584, A0A7W8Y9P0)
  sn-glycerol 3-phosphate + NAD(+) = dihydroxyacetone phosphate + NADH + H(+) [RHEA:11092]
  sn-glycerol 3-phosphate + NADP(+) = dihydroxyacetone phosphate + NADPH + H(+) [RHEA:11096]

Pathway: glycerophospholipid metabolism (membrane lipid metabolism) in Neomicrococcus lactis.
